Riboflavin biosynthesis in Hathewaya proteolytica DSM 3090

Class: Cofactor biosynthesis. Proteins placed by automatic annotation (unreviewed entries).

Sub-pathway: 2-hydroxy-3-oxobutyl phosphate from D-ribulose 5-phosphate
Step 1 of 1: 3,4-dihydroxy-2-butanone-4-phosphate synthase (EC 4.1.99.12); GTP cyclohydrolase II (EC 3.5.4.25). Genes: ribBA (SAMN02745248_00242, A0A1M6JMC3)
  D-ribulose 5-phosphate = (2S)-2-hydroxy-3-oxobutyl phosphate + formate + H(+) [RHEA:18457]
  GTP + 4 H2O = 2,5-diamino-6-hydroxy-4-(5-phosphoribosylamino)-pyrimidine + formate + 2 phosphate + 3 H(+) [RHEA:23704]

Sub-pathway: 5-amino-6-(D-ribitylamino)uracil from GTP
Step 2 of 4: diaminohydroxyphosphoribosylaminopyrimidine deaminase (EC 3.5.4.26); 5-amino-6-(5-phosphoribosylamino)uracil reductase (EC 1.1.1.193). Genes: SAMN02745248_00244 (A0A1M6JMG5)
  2,5-diamino-6-hydroxy-4-(5-phosphoribosylamino)-pyrimidine + H2O + H(+) = 5-amino-6-(5-phospho-D-ribosylamino)uracil + NH4(+) [RHEA:21868]
  5-amino-6-(5-phospho-D-ribitylamino)uracil + NADP(+) = 5-amino-6-(5-phospho-D-ribosylamino)uracil + NADPH + H(+) [RHEA:17845]

Sub-pathway: riboflavin from 2-hydroxy-3-oxobutyl phosphate and 5-amino-6-(D-ribitylamino)uracil
Step 1 of 2: 6,7-dimethyl-8-ribityllumazine synthase (EC 2.5.1.78). Genes: ribH (SAMN02745248_00241, A0A1M6JM47)
  (2S)-2-hydroxy-3-oxobutyl phosphate + 5-amino-6-(D-ribitylamino)uracil = 6,7-dimethyl-8-(1-D-ribityl)lumazine + phosphate + 2 H2O + H(+) [RHEA:26152]
